A KEGG organism pathway
Organism: Mustela putorius furo (domestic ferret) (Eukaryotes > Animals > Mammals > Carnivora)
Derived from the reference map by orthology, which does not show that the pathway is active here.

[Interactions and regulation (reference wiring, genes placed by orthology)]
* Corticosterone indirectly induces expression of PNPLA2.
* PNPLA2 binds ABHD5.
* TSHB/CGA activates TSHR.
* TSHR activates GNAS/106003427 [GNAS].
* GNAS/106003427 [GNAS] activates ADCY1 group (ADCY1, ADCY2, ADCY3, ADCY4, ADCY5, ADCY6, ADCY7, ADCY8, ADCY9).
* ADCY1 group activates 3',5'-Cyclic AMP.
* 3',5'-Cyclic AMP activates PRKACA/PRKACB.
* PRKACA/PRKACB activates PLIN1 and LIPE by phosphorylation.
* L-Adrenaline activates ADRB2/GOT1L1.
* ADRB2/GOT1L1 activates GNAS/106003427 [GNAS].
* L-Noradrenaline activates ADRB2/GOT1L1.
* CIDEC binds PLIN1.
* FABP4 binds Fatty acid.
* NPPA activates NPR1.
* NPR1 activates 3',5'-Cyclic GMP.
* 3',5'-Cyclic GMP activates PRKG1/PRKG2.
* PRKG1/PRKG2 activates PLIN1 and LIPE by phosphorylation.
* INS activates INSR.
* INSR activates IRS1 group (IRS1, IRS2, IRS4, 101671264 [IRS3]).
* INSR indirectly activates 101675684 [PLA2G16]/101676773 [PLA2G16].
* INSR indirectly represses expression of PNPLA2.
* 101675684 [PLA2G16]/101676773 [PLA2G16] activates Arachidonate.
* IRS1 group activates PIK3CD group (PIK3CD, PIK3CB, PIK3CA, PIK3R2, PIK3R3, PIK3R1).
* PIK3CD group indirectly activates AKT1/AKT3/AKT2.
* AKT1/AKT3/AKT2 activates PDE3B.
* Adenosine activates ADORA1.
* ADORA1 activates GNAI1/GNAI2/GNAI3.
* GNAI1/GNAI2/GNAI3 inhibits ADCY1 group.
* Prostaglandin E2 activates PTGER3.
* PTGER3 activates GNAI1/GNAI2/GNAI3.
* NPY activates NPY1R.
* NPY1R activates GNAI1/GNAI2/GNAI3.

[Genes]
* PTGS1 (101672803): prostaglandin G\/H synthase 1 isoform X2 [K00509; EC 1.14.99.1]
* PIK3CD (101676567): phosphatidylinositol 4,5-bisphosphate 3-kinase catalytic subunit delta isoform isoform X1 [K00922; EC 2.7.1.153]
* PIK3CB (101681650): phosphatidylinositol 4,5-bisphosphate 3-kinase catalytic subunit beta isoform isoform X1 [K00922; EC 2.7.1.153]
* PIK3CA (101684443): phosphatidylinositol 4,5-bisphosphate 3-kinase catalytic subunit alpha isoform [K00922; EC 2.7.1.153]
* MGLL (101689247): monoglyceride lipase isoform X1 [K01054; EC 3.1.1.23]
* PIK3R2 (101680399): phosphatidylinositol 3-kinase regulatory subunit beta [K02649]
* PIK3R3 (101683594): phosphoinositide-3-kinase regulatory subunit alpha/beta/delta [K02649]
* PIK3R1 (101683710): phosphatidylinositol 3-kinase regulatory subunit alpha isoform X1 [K02649]
* ADRB2 (101694145): beta-2 adrenergic receptor [K04142]
* GOT1L1 (101671853): adrenergic receptor beta-3 [K04143]
* NPY1R (101681510): neuropeptide Y receptor type 1 [K04204]
* TSHR (101683590): thyrotropin receptor [K04249]
* PTGER3 (101676745): prostaglandin E2 receptor EP3 subtype isoform X1 [K04260]
* ADORA1 (101682988): adenosine receptor A1 [K04265]
* PRKACA (101681986): cAMP-dependent protein kinase catalytic subunit alpha isoform X1 [K04345; EC 2.7.11.11]
* PRKACB (101692436): cAMP-dependent protein kinase catalytic subunit beta isoform X1 [K04345; EC 2.7.11.11]
* AKT1 (101676895): RAC-alpha serine/threonine-protein kinase [K04456; EC 2.7.11.1]
* AKT3 (101679776): RAC-gamma serine/threonine-protein kinase isoform X1 [K04456; EC 2.7.11.1]
* AKT2 (101687324): RAC-beta serine/threonine-protein kinase isoform X1 [K04456; EC 2.7.11.1]
* INS (101684928): insulin [K04526]
* INSR (101677072): insulin receptor isoform X2 [K04527; EC 2.7.10.1]
* GNAI1 (101674354): guanine nucleotide-binding protein G(i) subunit alpha-1 isoform X1 [K04630]
* GNAI2 (101687914): guanine nucleotide-binding protein G(i) subunit alpha-2 [K04630]
* GNAI3 (101691741): guanine nucleotide-binding protein G(k) subunit alpha [K04630]
* GNAS (101694142): guanine nucleotide-binding protein G(s) subunit alpha [K04632]
* 106003427: guanine nucleotide-binding protein G(s) subunit alpha [K04632]
* NPY (101686990): neuropeptide Y [K05232]
* TSHB (101694582): thyrotropin subunit beta [K05251]
* IRS2 (101689279): insulin receptor substrate 2 [K07187]
* LIPE (101683381): hormone-sensitive lipase isoform X1 [K07188; EC 3.1.1.79]
* PRKG1 (101687177): cGMP-dependent protein kinase 1 isoform X1 [K07376; EC 2.7.11.12]
* ADCY1 (101676834): adenylate cyclase type 1 isoform X1 [K08041; EC 4.6.1.1]
* ADCY2 (101674868): LOW QUALITY PROTEIN: adenylate cyclase type 2 [K08042; EC 4.6.1.1]
* ADCY3 (101671296): adenylate cyclase type 3 isoform X1 [K08043; EC 4.6.1.1]
* ADCY4 (101676211): adenylate cyclase type 4 isoform X1 [K08044; EC 4.6.1.1]
* ADCY5 (101673819): adenylate cyclase type 5 [K08045; EC 4.6.1.1]
* ADCY6 (101676713): adenylate cyclase type 6 [K08046; EC 4.6.1.1]
* ADCY7 (101684190): adenylate cyclase type 7 isoform X1 [K08047; EC 4.6.1.1]
* ADCY8 (101693988): adenylate cyclase type 8 isoform X1 [K08048; EC 4.6.1.1]
* ADCY9 (101680942): adenylate cyclase type 9 [K08049; EC 4.6.1.1]
* CGA (101673443): glycoprotein hormones alpha chain [K08522]
* FABP4 (101686165): fatty acid-binding protein 4, adipocyte [K08753]
* PLIN1 (101675646): perilipin-1 [K08768]
* AQP7 (101683120): aquaporin-7 isoform X1 [K08771]
* PTGS2 (101688096): prostaglandin G/H synthase 2 [K11987; EC 1.14.99.1]
* NPR1 (101689229): atrial natriuretic peptide receptor 1 isoform X2 [K12323; EC 4.6.1.2]
* NPPA (101693245): natriuretic peptide A [K12334]
* PDE3B (101693738): cGMP-inhibited 3',5'-cyclic phosphodiesterase B [K13296; EC 3.1.4.17]
* ABHD5 (101693438): 1-acylglycerol-3-phosphate O-acyltransferase ABHD5 [K13699; EC 2.3.1.51]
* IRS1 (101684695): insulin receptor substrate 1 [K16172]
* PNPLA2 (101692455): patatin-like phospholipase domain-containing protein 2 [K16816; EC 3.1.1.3]
* 101675684: HRAS-like suppressor 3 isoform X1 [K16817; EC 3.1.1.32, 3.1.1.4]
* 101676773: HRAS-like suppressor 3 [K16817; EC 3.1.1.32, 3.1.1.4]
* 101671264: insulin receptor substrate 3 [K17445]
* IRS4 (101680131): insulin receptor substrate 4 isoform X1 [K17446]
* PRKG2 (101673181): cGMP-dependent protein kinase 2 isoform X1 [K19477; EC 2.7.11.12]
* CIDEC (101673213): cell death activator CIDE-C [K25878]

Name of this pathway: Regulation of lipolysis in adipocytes - Mustela putorius furo (domestic ferret)
KEGG pathway mpuf04923
Class: Organismal Systems > Endocrine system
